Exchange and demand reactions in Helicobacter mustelae 12198
Subsystem of EMBL GEMs Helicobacter mustelae 12198, a genome-scale metabolic model of Helicobacter mustelae 12198. It holds 96 reactions.

Boundary reactions, extracellular space, both ways: D-Glucose; H2O; H+; L-Leucine; 3-Hydroxypropanoate; 3-Oxoadipate; L-alanine-D-glutamate-meso-2,6-diaminoheptanedioate; 4-Hydroxy-benzyl alcohol; 4-Hydroxybenzoate; L-Alanine; 4-Hydroxy-L-threonine; Chloride; 4-Aminobutanoate; Acetoacetate; Acetaldehyde; Acetate; Choline; Phosphate; Ammonium; Adenine; 2-Oxoglutarate; D-Alanine; L-Glutamine; L-Serine; L-Arginine; Cys-Gly; N-Acetyl-D-glucosamine(anhydrous)N-Acetylmuramic acid; Fe3+; L-Lysine; Ornithine; Potassium; L-Proline; Methanol; Butyrate (n-C4:0); Calcium; Citrate; Magnesium; Mn2+; Co2+; Zinc; Succinate; Formate; CO2; Coenzyme A; Core oligosaccharide lipid A; P-Cresol; Cu2+; O2; L-Glutamate; Dodecanoate (n-C12:0); Ethanolamine; Ethanol; H2; Fe2+; Fumarate; D-Glucose 1-phosphate; Sn-Glycero-3-phosphocholine; Glycerophosphoglycerol; Sn-Glycero-3-phospho-1-inositol; Glycerophosphoserine; D-Galactose; Reduced glutathione; D-Glucuronate; Glycerol 3-phosphate; D-Glyceraldehyde; Glycerol; Guanine; Hydrogen sulfide; Protoheme; L-Histidine; Hypoxanthine; L-Isoleucine; Myo-Inositol; KDO(2)-lipid IV(A); L-alanine-L-glutamate; L-Lactate; L-Methionine; S-Methyl-L-methionine; NMN; Nitrite; Nitrate; L-Prolinylglycine; Putrescine; Pyruvate; Sulfate; L-Valine; Spermidine; Urea; Sulfite; Sulfur; L-tartrate; Thiamin; Toluene; Thiosulfate.

Boundary reactions, cytosol, leaves the system: 2-Octaprenyl-6-hydroxyphenol; 5'-deoxyribose.